AGORA2 Bacteroides fragilis ERR2221298: Transport, periplasmatic (part 2 of 2)
Organism: Bacteroides fragilis ERR2221298
249 reactions.

reaction | equation | compartment | EC | gene rule | PMID
GTHOXtex: Oxidized glutathione diffusion extracellular to periplasm | Oxidized glutathione [extracellular space] <-> Oxidized glutathione [periplasm] | several | - | - | -
GTHOXti3pp: oxidized glutathione irreversible uniport, periplasmatic | Oxidized glutathione [periplasm] -> Oxidized glutathione [cytosol] | several | - | - | -
H2Otex: Water diffusion extracellular to periplasm | Water [extracellular space] <-> Water [periplasm] | several | - | - | -
H2Otpp: H2O Transport via Diffusion, periplasmatic | Water [periplasm] <-> Water [cytosol] | several | - | - | -
H2Stex: Hydrogen sulfide diffusion extracellular to periplasm | Hydrogen sulfide [extracellular space] <-> Hydrogen sulfide [periplasm] | several | - | - | -
H2Stpp: h2s transport (diffusion), periplasmatic | Hydrogen sulfide [periplasm] <-> Hydrogen sulfide [cytosol] | several | - | - | -
H2tdpp: hydrogen transport, periplasmatic | Hydrogen [cytosol] <-> Hydrogen [periplasm] | several | - | - | -
H2tex: Hydrogen diffusion extracellular to periplasm | Hydrogen [extracellular space] <-> Hydrogen [periplasm] | several | - | - | -
HC02191tex: lithocholate diffusion extracellular to periplasm | lithocholate [extracellular space] <-> lithocholate [periplasm] | several | - | - | -
LCATpp: Lithocholate exporter, periplasmatic | lithocholate [cytosol] + proton [cytosol] <-> lithocholate [periplasm] + proton [periplasm] | several | - | - | -
HG2abcpp: Mercury (Hg+2) ABC transporter, periplasmatic | ATP [cytosol] + Water [cytosol] + Hg2+ [cytosol] -> ADP [cytosol] + proton [cytosol] + Hg2+ [periplasm] + hydrogenphosphate [cytosol] | several | - | - | -
HG2tex: Hg2+ diffusion extracellular to periplasm | Hg2+ [extracellular space] <-> Hg2+ [periplasm] | several | - | - | -
HXANtex: Hypoxanthine diffusion extracellular to periplasm | Hypoxanthine [extracellular space] <-> Hypoxanthine [periplasm] | several | - | - | -
Htex: proton diffusion extracellular to periplasm | proton [extracellular space] <-> proton [periplasm] | several | - | - | -
INDOLEtex: Indole diffusion extracellular to periplasm | Indole [extracellular space] <-> Indole [periplasm] | several | - | - | -
INDOLEt2rpp: Indole transport via proton symport, reversible, periplasmatic | proton [periplasm] + Indole [periplasm] <-> proton [cytosol] + Indole [cytosol] | several | - | - | -
INStex: Inosine diffusion extracellular to periplasm | Inosine [extracellular space] <-> Inosine [periplasm] | several | - | - | -
INSt2pp: Inosine Transport in via Proton Symport, Reversible, periplasmatic | proton [periplasm] + Inosine [periplasm] <-> proton [cytosol] + Inosine [cytosol] | several | - | - | -
ISOBUTtex: Isobutyrate, 2-Methylpropanoate diffusion extracellular to periplasm | Isobutyrate, 2-Methylpropanoate [extracellular space] <-> Isobutyrate, 2-Methylpropanoate [periplasm] | several | - | - | -
ISOBUTt2rpp: Isobutyrate transport via proton symport, periplasmatic | proton [periplasm] + Isobutyrate, 2-Methylpropanoate [periplasm] <-> proton [cytosol] + Isobutyrate, 2-Methylpropanoate [cytosol] | several | - | - | -
ISOCAPRtex: Isocaproate diffusion extracellular to periplasm | Isocaproate [extracellular space] <-> Isocaproate [periplasm] | several | - | - | -
ISOCAPRt2rpp: Isocaproate transport via proton symport, periplasmatic | proton [periplasm] + Isocaproate [periplasm] <-> proton [cytosol] + Isocaproate [cytosol] | several | - | - | -
ISOVALtex: Isovalerate, 3-Methylbutanoate diffusion extracellular to periplasm | Isovalerate, 3-Methylbutanoate [extracellular space] <-> Isovalerate, 3-Methylbutanoate [periplasm] | several | - | - | -
ISOVALt2rpp: Isovalerate transport via proton symport, periplasmatic | proton [periplasm] + Isovalerate, 3-Methylbutanoate [periplasm] <-> proton [cytosol] + Isovalerate, 3-Methylbutanoate [cytosol] | several | - | - | -
KESTOPTtex: Kestopentaose (4 fru, 1 glc inulin-type fructo-oligosaccharide) diffusion extracellular to periplasm | Kestopentaose (4 fru, 1 glc inulin-type fructo-oligosaccharide) [extracellular space] <-> Kestopentaose (4 fru, 1 glc inulin-type fructo-oligosaccharide) [periplasm] | several | - | - | -
KESTOTTRtex: Kestotetraose (3 fru, 1 glc inulin-type fructo-oligosaccharide) diffusion extracellular to periplasm | Kestotetraose (3 fru, 1 glc inulin-type fructo-oligosaccharide) [extracellular space] <-> Kestotetraose (3 fru, 1 glc inulin-type fructo-oligosaccharide) [periplasm] | several | - | - | -
KESTOtex: Kestose (2 fru, 1 glc inulin-type fructo-oligosaccharide) diffusion extracellular to periplasm | Kestose (2 fru, 1 glc inulin-type fructo-oligosaccharide) [extracellular space] <-> Kestose (2 fru, 1 glc inulin-type fructo-oligosaccharide) [periplasm] | several | - | - | -
LAC_Dtex: D-lactate diffusion extracellular to periplasm | D-lactate [extracellular space] <-> D-lactate [periplasm] | several | - | - | -
D_LACt2pp: D-Lactate Transport via Proton Symport, periplasmatic | proton [periplasm] + D-lactate [periplasm] <-> proton [cytosol] + D-lactate [cytosol] | several | - | - | -
LAC_Ltex: L-lactate diffusion extracellular to periplasm | L-lactate [extracellular space] <-> L-lactate [periplasm] | several | - | - | -
L_LACt2rpp: L-Lactate Reversible Transport via Proton Symport, periplasmatic | proton [periplasm] + L-lactate [periplasm] <-> proton [cytosol] + L-lactate [cytosol] | several | - | - | -
LCTStex: Lactose diffusion extracellular to periplasm | Lactose [extracellular space] <-> Lactose [periplasm] | several | - | - | -
LCTSabcpp: lactose transport via ABC system (import), periplasmatic | ATP [cytosol] + Water [cytosol] + Lactose [periplasm] -> ADP [cytosol] + proton [cytosol] + Lactose [cytosol] + hydrogenphosphate [cytosol] | several | - | - | -
LEU_Ltex: L-leucine diffusion extracellular to periplasm | L-leucine [extracellular space] <-> L-leucine [periplasm] | several | - | - | -
LEUt2rpp: L-leucine reversible transport via proton symport, periplasmatic | proton [periplasm] + L-leucine [periplasm] <-> proton [cytosol] + L-leucine [cytosol] | several | - | - | -
LYS_Ltex: L-lysine diffusion extracellular to periplasm | L-lysine [extracellular space] <-> L-lysine [periplasm] | several | - | - | -
LYSt3rpp: L-lysine transport out via proton antiport reversible, periplasmatic | proton [periplasm] + L-lysine [cytosol] <-> proton [cytosol] + L-lysine [periplasm] | several | - | - | -
MALTTRtex: maltotriose diffusion extracellular to periplasm | maltotriose [extracellular space] <-> maltotriose [periplasm] | several | - | - | -
MALTTRabcpp: Maltotriose transport via ABC system, periplasmatic | ATP [cytosol] + Water [cytosol] + maltotriose [periplasm] -> ADP [cytosol] + proton [cytosol] + maltotriose [cytosol] + hydrogenphosphate [cytosol] | several | 3.6.3 | - | -
MALTtex: Maltose diffusion extracellular to periplasm | Maltose [extracellular space] <-> Maltose [periplasm] | several | - | - | -
MALTabcpp: maltose transport via ABC system, periplasmatic | ATP [cytosol] + Water [cytosol] + Maltose [periplasm] -> ADP [cytosol] + proton [cytosol] + Maltose [cytosol] + hydrogenphosphate [cytosol] | several | 3.6.3.19 | - | -
MANTRtex: mannotriose (beta-1,4) diffusion extracellular to periplasm | mannotriose (beta-1,4) [extracellular space] <-> mannotriose (beta-1,4) [periplasm] | several | - | - | -
MANTRabcpp: mannotriose transport via ABC transporter, periplasmatic | ATP [cytosol] + Water [cytosol] + mannotriose (beta-1,4) [periplasm] -> ADP [cytosol] + proton [cytosol] + mannotriose (beta-1,4) [cytosol] + hydrogenphosphate [cytosol] | several | - | - | -
MANtex: D-Mannose diffusion extracellular to periplasm | D-Mannose [extracellular space] <-> D-Mannose [periplasm] | several | - | - | -
MANabcpp: mannose transport via ABC transporter, periplasmatic | ATP [cytosol] + Water [cytosol] + D-Mannose [periplasm] -> ADP [cytosol] + proton [cytosol] + D-Mannose [cytosol] + hydrogenphosphate [cytosol] | several | - | - | -
MELIBtex: Melibiose diffusion extracellular to periplasm | Melibiose [extracellular space] <-> Melibiose [periplasm] | several | - | - | -
MELIBabcpp: melibiose transport via ABC system (import), periplasmatic | ATP [cytosol] + Water [cytosol] + Melibiose [periplasm] -> ADP [cytosol] + proton [cytosol] + Melibiose [cytosol] + hydrogenphosphate [cytosol] | several | - | - | -
MET_Ltex: L-methionine diffusion extracellular to periplasm | L-methionine [extracellular space] <-> L-methionine [periplasm] | several | - | - | -
MG2tex: magnesium diffusion extracellular to periplasm | magnesium [extracellular space] <-> magnesium [periplasm] | several | - | - | -
MG2abcpp: magnesium transport via ABC system, periplasmatic | ATP [cytosol] + Water [cytosol] + magnesium [periplasm] -> ADP [cytosol] + proton [cytosol] + magnesium [cytosol] + hydrogenphosphate [cytosol] | several | - | - | -
MGt5pp: magnesium transport in/out via permease (no H+), periplasmatic | magnesium [cytosol] <-> magnesium [periplasm] | several | - | - | -
MK8tpp: Menaquinone Secretion/ Uptake (Menaquinone 8), periplasmatic | Menaquinone 8 [cytosol] <-> Menaquinone 8 [periplasm] | several | - | - | -
MQN8tex: Menaquinone 8 diffusion extracellular to periplasm | Menaquinone 8 [extracellular space] <-> Menaquinone 8 [periplasm] | several | - | - | -
MN2tex: Mn2+ diffusion extracellular to periplasm | Mn2+ [extracellular space] <-> Mn2+ [periplasm] | several | - | - | -
MNt2pp: manganese transport in via proton symport, periplasmatic | proton [periplasm] + Mn2+ [periplasm] -> proton [cytosol] + Mn2+ [cytosol] | several | - | - | -
MQN7tepp: Menaquinone 7 secretion, periplasmatic | Menaquinone 7 [cytosol] -> Menaquinone 7 [periplasm] | several | - | - | -
MQN7tex: Menaquinone 7 diffusion extracellular to periplasm | Menaquinone 7 [extracellular space] <-> Menaquinone 7 [periplasm] | several | - | - | -
NA1tex: Sodium diffusion extracellular to periplasm | Sodium [extracellular space] <-> Sodium [periplasm] | several | - | - | -
NAt3_1pp: Sodium Proton Antiporter (H:Na Is 1:1), periplasmatic | proton [periplasm] + Sodium [cytosol] <-> proton [cytosol] + Sodium [periplasm] | several | - | - | -
NH4tbpp: Transport of Ammonium ion, periplasmatic | Ammonium [periplasm] <-> Ammonium [cytosol] | several | - | - | -
NH4tex: Ammonium diffusion extracellular to periplasm | Ammonium [extracellular space] <-> Ammonium [periplasm] | several | - | - | -
O2t5ipp: O2 transport in via diffusion, periplasmatic | O2 [periplasm] -> O2 [cytosol] | several | - | - | -
O2tex: O2 diffusion extracellular to periplasm | O2 [extracellular space] <-> O2 [periplasm] | several | - | - | -
PACtex: phenylacetate diffusion extracellular to periplasm | phenylacetate [extracellular space] <-> phenylacetate [periplasm] | several | - | - | -
PACt2rpp: phenylacetate transport in via proton symporter, periplasmatic | proton [periplasm] + phenylacetate [periplasm] <-> proton [cytosol] + phenylacetate [cytosol] | several | - | - | -
PBtex: Lead diffusion extracellular to periplasm | Lead [extracellular space] <-> Lead [periplasm] | several | - | - | -
PBtpp: Lead (Pb+2) ABC transporter, periplasmatic | ATP [cytosol] + Water [cytosol] + Lead [cytosol] -> ADP [cytosol] + proton [cytosol] + Lead [periplasm] + hydrogenphosphate [cytosol] | several | - | - | -
PHEMEtex: Protoheme diffusion extracellular to periplasm | Protoheme [extracellular space] <-> Protoheme [periplasm] | several | - | - | -
HEMEtipp: Heme transport via ABC system, periplasmatic | ATP [cytosol] + Water [cytosol] + Protoheme [periplasm] -> ADP [cytosol] + proton [cytosol] + Protoheme [cytosol] + hydrogenphosphate [cytosol] | several | - | - | -
PHE_Ltex: L-phenylalanine diffusion extracellular to periplasm | L-phenylalanine [extracellular space] <-> L-phenylalanine [periplasm] | several | - | - | -
PHEt2rpp: L-phenylalanine reversible transport via proton symport, periplasmatic | proton [periplasm] + L-phenylalanine [periplasm] <-> proton [cytosol] + L-phenylalanine [cytosol] | several | - | - | -
PIabcpp: phosphate transport via ABC system, periplasmatic | ATP [cytosol] + Water [cytosol] + hydrogenphosphate [periplasm] -> ADP [cytosol] + proton [cytosol] + 2 hydrogenphosphate [cytosol] | several | - | - | -
PIt6bipp: PIt6b irreversible, periplasmatic | proton [periplasm] + hydrogenphosphate [periplasm] -> proton [cytosol] + hydrogenphosphate [cytosol] | several | - | - | -
PIt7irpp: PIt7ir, periplasmatic | 3 Sodium [periplasm] + hydrogenphosphate [periplasm] -> 3 Sodium [cytosol] + hydrogenphosphate [cytosol] | several | - | - | -
PItex: hydrogenphosphate diffusion extracellular to periplasm | hydrogenphosphate [extracellular space] <-> hydrogenphosphate [periplasm] | several | - | - | -
PPAt2rpp: Propionate transport via proton symport reversible, periplasmatic | proton [cytosol] + Propionate [cytosol] <-> proton [periplasm] + Propionate [periplasm] | several | - | - | -
PPAtex: propionate diffusion extracellular to periplasm | Propionate [extracellular space] <-> Propionate [periplasm] | several | - | - | -
PPIt2epp: Diphosphate export via proton symport, periplasmatic | proton [cytosol] + Diphosphate [cytosol] -> proton [periplasm] + Diphosphate [periplasm] | several | - | - | -
PPItex: Diphosphate diffusion extracellular to periplasm | Diphosphate [extracellular space] <-> Diphosphate [periplasm] | several | - | - | -
PRO_Ltex: L-proline diffusion extracellular to periplasm | L-proline [extracellular space] <-> L-proline [periplasm] | several | - | - | -
PROt4rpp: proline transporter, periplasmatic | Sodium [periplasm] + L-proline [periplasm] <-> Sodium [cytosol] + L-proline [cytosol] | several | - | - | -
PTRCtex: Putrescine diffusion extracellular to periplasm | Putrescine [extracellular space] <-> Putrescine [periplasm] | several | - | - | -
PTRCabcpp: Putrescine-ABC transport, periplasmatic | ATP [cytosol] + Water [cytosol] + Putrescine [periplasm] -> ADP [cytosol] + proton [cytosol] + hydrogenphosphate [cytosol] + Putrescine [cytosol] | several | 3.6.3.31 | - | -
PTRCtex2pp: putrescine excretion (cytosol to extracellular), periplasmatic | Putrescine [cytosol] -> Putrescine [periplasm] | several | - | - | -
PYRtex: pyruvate diffusion extracellular to periplasm | Pyruvate [extracellular space] <-> Pyruvate [periplasm] | several | - | - | -
PYRt2rpp: Transport of Pyruvate Reversible via Proton Symport, periplasmatic | proton [periplasm] + Pyruvate [periplasm] <-> proton [cytosol] + Pyruvate [cytosol] | several | - | - | -
RAFFINtex: Raffinose diffusion extracellular to periplasm | Raffinose [extracellular space] <-> Raffinose [periplasm] | several | - | - | -
RAFFabcpp: raffinose transport via ABC system (import), periplasmatic | ATP [cytosol] + Water [cytosol] + Raffinose [periplasm] -> ADP [cytosol] + proton [cytosol] + hydrogenphosphate [cytosol] + Raffinose [cytosol] | several | - | - | -
SER_Ltex: L-serine diffusion extracellular to periplasm | L-serine [extracellular space] <-> L-serine [periplasm] | several | - | - | -
SERt2rpp: L-serine reversible transport via proton symport, periplasmatic | proton [periplasm] + L-serine [periplasm] <-> proton [cytosol] + L-serine [cytosol] | several | - | - | -
SO4tex: sulfate diffusion extracellular to periplasm | sulfate [extracellular space] <-> sulfate [periplasm] | several | - | - | -
SO4t2pp: sulfate transport in via proton symport, periplasmatic | proton [periplasm] + sulfate [periplasm] <-> proton [cytosol] + sulfate [cytosol] | several | - | - | -
SPMDtex: Spermidine diffusion extracellular to periplasm | Spermidine [extracellular space] <-> Spermidine [periplasm] | several | - | - | -
SPMDabcpp: spermidine transport via ABC system, periplasmatic | ATP [cytosol] + Water [cytosol] + Spermidine [periplasm] -> ADP [cytosol] + proton [cytosol] + hydrogenphosphate [cytosol] + Spermidine [cytosol] | several | 3.6.3.31 | - | -
STRCH1tex: starch, structure 1 (1,6-{7[1,4-Glc], 4[1,4-Glc]}) diffusion extracellular to periplasm | starch, structure 1 (1,6-{7[1,4-Glc], 4[1,4-Glc]}) [extracellular space] <-> starch, structure 1 (1,6-{7[1,4-Glc], 4[1,4-Glc]}) [periplasm] | several | - | - | -
STRCH2tex: starch, structure 2 (1,6-{2[1,4-Glc], [1,4-Glc]}) diffusion extracellular to periplasm | starch, structure 2 (1,6-{2[1,4-Glc], [1,4-Glc]}) [extracellular space] <-> starch, structure 2 (1,6-{2[1,4-Glc], [1,4-Glc]}) [periplasm] | several | - | - | -
STYStex: Stachyose diffusion extracellular to periplasm | Stachyose [extracellular space] <-> Stachyose [periplasm] | several | - | - | -
STYSabcpp: stachyose transport via ABC system (import), periplasmatic | ATP [cytosol] + Water [cytosol] + Stachyose [periplasm] -> ADP [cytosol] + proton [cytosol] + hydrogenphosphate [cytosol] + Stachyose [cytosol] | several | - | - | -
SUCCtex: Succinate diffusion extracellular to periplasm | Succinate [extracellular space] <-> Succinate [periplasm] | several | - | - | -
SUCCt2rpp: succinate transport via proton symport, periplasmatic | proton [periplasm] + Succinate [periplasm] <-> proton [cytosol] + Succinate [cytosol] | several | - | - | -
SUCRtex: Sucrose diffusion extracellular to periplasm | Sucrose [extracellular space] <-> Sucrose [periplasm] | several | - | - | -
SUCRt2pp: sucrose transport in via proton symport, periplasmatic | proton [periplasm] + Sucrose [periplasm] -> proton [cytosol] + Sucrose [cytosol] | several | - | - | -
THYMDtex: Thymidine diffusion extracellular to periplasm | Thymidine [extracellular space] <-> Thymidine [periplasm] | several | - | - | -
THMDt2rpp: Thymidine Transport in via Proton Symport Reversible, periplasmatic | proton [periplasm] + Thymidine [periplasm] <-> proton [cytosol] + Thymidine [cytosol] | several | - | - | -
TRP_Ltex: L-tryptophan diffusion extracellular to periplasm | L-tryptophan [extracellular space] <-> L-tryptophan [periplasm] | several | - | - | -
TRPt2rpp: L-tryptophan reversible transport via proton symport, periplasmatic | proton [periplasm] + L-tryptophan [periplasm] <-> proton [cytosol] + L-tryptophan [cytosol] | several | - | - | -
TSULtex: thiosulfate(2-) diffusion extracellular to periplasm | thiosulfate(2-) [extracellular space] <-> thiosulfate(2-) [periplasm] | several | - | - | -
TSULabcpp: thiosulfate transport via ABC system, periplasmatic | ATP [cytosol] + Water [cytosol] + thiosulfate(2-) [periplasm] -> ADP [cytosol] + proton [cytosol] + hydrogenphosphate [cytosol] + thiosulfate(2-) [cytosol] | several | 3.6.3.25 | - | -
TTDCAtex: tetradecanoate (n-C14:0) diffusion extracellular to periplasm | tetradecanoate (n-C14:0) [extracellular space] <-> tetradecanoate (n-C14:0) [periplasm] | several | - | - | -
TTDCAt2pp: Tetradecanoate transport via proton symport, periplasmatic | proton [periplasm] + tetradecanoate (n-C14:0) [periplasm] -> proton [cytosol] + tetradecanoate (n-C14:0) [cytosol] | several | - | - | -
TYR_GGNtex: Tyr-194 of apo-glycogenin protein (primer for glycogen synthesis) diffusion extracellular to periplasm | Tyr-194 of apo-glycogenin protein (primer for glycogen synthesis) [extracellular space] <-> Tyr-194 of apo-glycogenin protein (primer for glycogen synthesis) [periplasm] | several | - | - | -
URAtex: uracil diffusion extracellular to periplasm | uracil [extracellular space] <-> uracil [periplasm] | several | - | - | -
URAt2pp: uracil transport in via proton symport, periplasmatic | proton [periplasm] + uracil [periplasm] -> proton [cytosol] + uracil [cytosol] | several | - | - | -
UREAtex: Urea diffusion extracellular to periplasm | Urea [extracellular space] <-> Urea [periplasm] | several | - | - | -
UREAtpp: Urea Transport via Facilitate Diffusion, periplasmatic | Urea [periplasm] <-> Urea [cytosol] | several | - | - | -
URItex: Uridine diffusion extracellular to periplasm | Uridine [extracellular space] <-> Uridine [periplasm] | several | - | - | -
URIt2rpp: Uridine Transport in via Proton Symport Reversible, periplasmatic | proton [periplasm] + Uridine [periplasm] <-> proton [cytosol] + Uridine [cytosol] | several | - | - | -
VAL_Ltex: L-valine diffusion extracellular to periplasm | L-valine [extracellular space] <-> L-valine [periplasm] | several | - | - | -
VALt2rpp: L-valine reversible transport via proton symport, periplasmatic | proton [periplasm] + L-valine [periplasm] <-> proton [cytosol] + L-valine [cytosol] | several | - | - | -
XANtex: Xanthine diffusion extracellular to periplasm | Xanthine [extracellular space] <-> Xanthine [periplasm] | several | - | - | -
XANt2pp: xanthine transport in via proton symport, periplasmatic | proton [periplasm] + Xanthine [periplasm] -> proton [cytosol] + Xanthine [cytosol] | several | - | - | -
XYLOTTRtex: Xylooligosaccharide, xylotetraose diffusion extracellular to periplasm | Xylooligosaccharide, xylotetraose [extracellular space] <-> Xylooligosaccharide, xylotetraose [periplasm] | several | - | - | -
XYLOTTRabcpp: Xylotetraose transport via ABC system, periplasmatic | ATP [cytosol] + Water [cytosol] + Xylooligosaccharide, xylotetraose [periplasm] -> ADP [cytosol] + proton [cytosol] + hydrogenphosphate [cytosol] + Xylooligosaccharide, xylotetraose [cytosol] | several | - | - | -
XYL_Dtex: aldehydo-D-xylose diffusion extracellular to periplasm | aldehydo-D-xylose [extracellular space] <-> aldehydo-D-xylose [periplasm] | several | - | - | -
XYLabcpp: D-xylose transport via ABC system, periplasmatic | ATP [cytosol] + Water [cytosol] + aldehydo-D-xylose [periplasm] -> ADP [cytosol] + proton [cytosol] + hydrogenphosphate [cytosol] + aldehydo-D-xylose [cytosol] | several | - | - | -
XYLtpp: D-Xylose Reversible Transport, periplasmatic | aldehydo-D-xylose [periplasm] <-> aldehydo-D-xylose [cytosol] | several | - | - | -